Organism: Zoysia japonica ssp. nagirizaki
Source: MapMan bin assignment (PLAZA 5.0)

Genes assigned to this bin (3):
- Zjn_sc00066.1.g02600.1.am.mk
- Zjn_sc00007.1.g02780.1.am.mk
- Zjn_sc00066.1.g02610.1.am.mk

MapMan bin: Protein homeostasis > protein quality control > smallHsp holdase chaperone activities > class-C-III protein
Identifier: 19.1.8.3
Parent bin: Protein homeostasis > protein quality control > smallHsp holdase chaperone activities
